Organism: Macaca mulatta
Source: TargetScanHuman 8.0
Method: default predictions from seed matches in 3' UTRs; a lower score predicts stronger repression; sites lie in this species' sequence aligned to the human 3' UTR, and genes are matched by the human symbol

Cumulative weighted context++ score -0.4 or lower (98):
- FBXO34 (F-box protein 34)
- EPC2 (enhancer of polycomb homolog 2)
- SIM1 (SIM bHLH transcription factor 1)
- RNF34 (ring finger protein 34)
- ARL1 (ADP ribosylation factor like GTPase 1)
- SOWAHA (sosondowah ankyrin repeat domain family member A)
- ARSJ (arylsulfatase family member J)
- AASDHPPT (aminoadipate-semialdehyde dehydrogenase-phosphopantetheinyl transferase)
- PRKN (parkin RBR E3 ubiquitin protein ligase)
- SYNGR2 (synaptogyrin 2)
- ZNF470 (zinc finger protein 470)
- C7orf41
- GABRA1 (gamma-aminobutyric acid type A receptor subunit alpha1)
- C2CD5 (C2 calcium dependent domain containing 5)
- HOXA11 (homeobox A11)
- ADAMTS5 (ADAM metallopeptidase with thrombospondin type 1 motif 5)
- GALNT4 (polypeptide N-acetylgalactosaminyltransferase 4)
- ZNF256 (zinc finger protein 256)
- LOC701034 (uncharacterized LOC701034)
- CDON (cell adhesion associated, oncogene regulated)
- ZNF594 (zinc finger protein 594)
- KLF6 (KLF transcription factor 6)
- ACAP2 (ArfGAP with coiled-coil, ankyrin repeat and PH domains 2)
- ZNF286B
- ESM1 (endothelial cell specific molecule 1)
- ZIK1 (zinc finger protein interacting with K protein 1)
- ZFP14 (ZFP14 zinc finger protein)
- HMBS (hydroxymethylbilane synthase)
- MTPN (myotrophin)
- GSKIP (GSK3B interacting protein)
- CTD-2140B24.4
- RBAK (RB associated KRAB zinc finger)
- CREBRF (CREB3 regulatory factor)
- CPNE2 (copine 2)
- ZNF471 (zinc finger protein 471)
- ZFP69B (ZFP69 zinc finger protein B)
- MSANTD3 (Myb/SANT DNA binding domain containing 3)
- ST8SIA4 (ST8 alpha-N-acetyl-neuraminide alpha-2,8-sialyltransferase 4)
- E2F5 (E2F transcription factor 5)
- DCUN1D1 (defective in cullin neddylation 1 domain containing 1)
- C2orf69
- NPEPPS (aminopeptidase puromycin sensitive)
- ZNF454 (zinc finger protein 454)
- RORB (RAR related orphan receptor B)
- S1PR1 (sphingosine-1-phosphate receptor 1)
- CTDSPL (CTD small phosphatase like)
- HOXA1 (homeobox A1)
- ZNF788
- LYRM1 (LYR motif containing 1)
- TCERG1 (transcription elongation regulator 1)
- ZKSCAN1 (zinc finger with KRAB and SCAN domains 1)
- ZNF699 (zinc finger protein 699)
- DERL1 (derlin 1)
- ZNF268 (zinc finger protein 268)
- ZNF23 (zinc finger protein 23)
- LRRC8D (leucine rich repeat containing 8 VRAC subunit D)
- ZNF791 (zinc finger protein 791)
- KRABD4 (KRAB domain containing 4)
- HOXD1 (homeobox D1)
- ZNF283 (zinc finger protein 283)
- METAP1 (methionyl aminopeptidase 1)
- ZNF781
- TRNP1 (TMF1 regulated nuclear protein 1)
- TOR1AIP2
- ARHGEF3 (Rho guanine nucleotide exchange factor 3)
- EXOSC3 (exosome component 3)
- RASSF1 (Ras association domain family member 1)
- ARF6 (ADP ribosylation factor 6)
- ZFP82 (ZFP82 zinc finger protein)
- PROX1 (prospero homeobox 1)
- NCALD (neurocalcin delta)
- ZNF487 (zinc finger protein 487)
- ZNF300 (zinc finger protein 300)
- ZNF302 (zinc finger protein 302)
- TMF1 (TATA element modulatory factor 1)
- ZFP36L2 (ZFP36 ring finger protein like 2)
- NLN (neurolysin)
- CTD-2228K2.5
- GPD1L (glycerol-3-phosphate dehydrogenase 1 like)
- APOO (apolipoprotein O)
- FAM89A (family with sequence similarity 89 member A)
- BLOC1S6 (biogenesis of lysosomal organelles complex 1 subunit 6)
- ZNF136 (zinc finger protein 136)
- ZFP30 (ZFP30 zinc finger protein)
- ZNF426 (zinc finger protein 426)
- BHLHE40 (basic helix-loop-helix family member e40)
- RAB3IP (RAB3A interacting protein)
- SMAP1 (small ArfGAP 1)
- BEND3 (BEN domain containing 3)
- PRKCD (protein kinase C delta)
- ZNF667 (zinc finger protein 667)
- POC1B-GALNT4
- RBBP7 (RB binding protein 7, chromatin remodeling factor)
- TNFRSF11B (TNF receptor superfamily member 11b)
- OSBPL3 (oxysterol binding protein like 3)
- PI4K2B (phosphatidylinositol 4-kinase type 2 beta)
- SRSF7 (serine and arginine rich splicing factor 7)
- RAB30 (RAB30, member RAS oncogene family)

Score from -0.4 to -0.2 (339):
MAPK1IP1L, FBXO33, WNT9A, NAA50, SNN, MED12L, RSPO2, NOVA1, RPS6KB1, TMEM165, ADAM11, RNF182, KLF15, IRS2, POLA1, CBLB, CCAR1, PROX2, SLC35E1, CREBZF, PKNOX2, NMT2, PIK3R3, LRRC32, QDPR,
TBPL1, ARL5A, MLF1, KLF7, NIPAL4, LCLAT1, MAMDC2, NUS1, IGSF11, DRAM1, CCDC117, KIF3B, HOXB8, CLASP1, DUSP5, GPBP1, SERTAD2, METAP2, C11orf30, C6orf89, PNRC2, CBX7, RNF144B, MARCHF11, PAX5,
TMEM94, MOB3B, TSFM, ADGRB3, PCDHA5, RAB8B, BCL2, DMXL2, VCAM1, ZDHHC3, ASAH2C, KITLG, NEXMIF, TBL1Y, BCL2L11, SNAI2, KLHL5, SH2B3, MBOAT1, PCDHA3, PCDHA4, GPD2, FHIP1B, SIPA1L2, ETS1,
CCNQ, TMEM132D, ACVR1C, ITSN1, SRPK2, MARK1, MB21D2, SLA, TRIM71, THBS4, TMEM87B, HOXC8, KATNBL1, RABGEF1, PBX3, PCDHA9, PLCL2, SIN3B, HS6ST1, TMED4, ZNF33B, PHOX2B, LMO1, PCDHA12, AAK1,
PCDHAC1, ELAVL4, LIN28B, PCDHA2, ZNF200, IQCJ-SCHIP1, CRIM1, PCDHA1, NEK7, TTLL7, ZCCHC14, TRIM2, MBTPS2, ERG, DNAJC13, DEPTOR, PCDHA7, RAB11A, CEP97, HMGB2, EIF4A2, CNTN4, CRYBG3, LARP4, MFAP3L,
HEY2, SLC25A37, SAMHD1, KCNJ1, AK3, PNISR, SSBP2, ZNF536, PDAP1, FMNL2, SLMAP, TMEM106B, HOXB4, ACVR2A, KCNA4, VHL, SEC24C, NR3C1, RLF, LRRFIP1, FKBP1A, DYNC1LI2, DNAJA4, ZDHHC7, PTGR3,
PHACTR4, DUSP10, VKORC1L1, ATXN3, TAF9B, GHITM, HS3ST3A1, ITGB8, SPECC1L, RORA, CD69, PPP4R2, UBP1, FOXP1, TNFAIP1, PDHX, CPOX, PPP3R1, CCN1, NOG, SLC10A7, PAFAH1B1, PLPP3, NR4A3, SPP1,
PPFIA1, SLC26A4, TARDBP, RAN, WDR82, LRIG2, SYNPR, SSX2IP, OTOGL, PCDHA13, SELENOK, ZFP62, B4GALT1, TCF7L2, PCDHA8, PLAU, FHIP1A, CPEB4, SEMA4G, KMT2E, PRDM4, KLHL42, LHX9, GREB1L, LRBA,
CTTNBP2NL, PCDHA11, SCD, KANK1, TSC22D2, TMEFF1, LMO3, SGPP1, CREBL2, MAP2K1, PCDHA10, PAX9, NKAIN2, ZNF597, LIN28A, IPPK, GNAQ, LIF, AP1AR, TOX, PCDHA6, DOCK7, CYP26B1, SALL4, PSPC1,
MBOAT2, GPCPD1, SERTAD4, RAP1B, SPRY4, CLVS1, RCAN3, MAP3K3, TENT4B, SCHIP1, ZNF800, MPP7, NFATC2IP, AGFG1, IGF2BP2, ADO, HLF, GLB1L, USP42, BRD1, CCNJ, KIAA1239, KLHL2, ACTA2, SCOC,
PRKAR2A, TMCC1, GATA6, EVI2A, NRXN1, KPNA4, CXADR, ITGA1, ENAH, SS18L1, PARM1, DDIT4, CUL4A, RALA, FGFR3, MSANTD3-TMEFF1, PAM, CYLD, IL1A, COL16A1, ATMIN, FIGN, ZIC3, GOT2, RNF145,
NPTN, KRAS, ATP1B1, GNAO1, WHAMM, PLEKHA3, LPCAT2, NR6A1, MAP3K10, PGRMC2, BAG4, TTC39A, IPO8, HEXIM1, ONECUT2, HINT3, TMEM131, WNK1, RTKN2, NKRF, DEK, FAM222B, ZFP1, CAPRIN2, UBE2W,
GPSM1, SLITRK1, PHLDA1, RASSF6, SLC25A4, YWHAG, CCL8, SLC19A2, TBC1D4, UNC5A, DUSP6, SMNDC1, SEMA3C, GCC2, PTBP2, HSP90B1, BCLAF1, PDCD4, PHIP, AKIRIN1, CALM1, FAM135A, BTBD3, CHCHD4, ZIC2,
FLT1, SIRT1, ZFP36L1, CD4, PCDHAC2, LOC710661, CBX4, WASF1, TXNDC12, TMEM178B, PLAG1, RNF146, NPTXR, FHDC1

Score weaker than -0.2, or not scored (915):
ABI1, ABI3BP, ABTB2, AC012215.1, ACAN, ACSL6, ACTRT3, ACVR2B, ADAMTS1, ADAMTS18, ADAMTSL1, ADARB1, ADARB2, ADAT2, ADCY9, ADRBK1, AFAP1, AFF1, AFG3L2, AGO4, AHNAK, AKAP5, AKT3, AL021546.6, AL590483.1,
AMER2, ANAPC16, ANKFY1, ANKRD33B, ANKRD44, ANKRD50, ANKRD52, ANP32A, ANXA11, AP1G1, AP5M1, APBA1, APLP2, ARF3, ARFGEF3, ARHGEF37, ARID2, ARL3, ARNT2, ARRDC3, ASAH2, ASAH2B, ASIC1, ASPHD2, ASTN1,
ASXL2, ASXL3, ATF2, ATG7, ATP11A, ATP11C, ATP2A2, ATP2B1, ATP2B2, ATP6V1A, ATP8A1, ATP8B1, ATP8B2, ATRNL1, ATXN1, ATXN7, AVL9, B3GALT1, B3GNT4, BAAT, BACH2, BAZ1A, BAZ2A, BAZ2B, BCL9,
BCR, BIRC6, BMF, BMP3, BMPR2, BNC2, BPTF, BRAP, BRWD1, BTG2, BTLA, C1GALT1, C1orf50, C4H6orf62, C8orf44-SGK3, CACNA2D1, CACNA2D2, CALCR, CALR, CAMK2G, CAMKK1, CAMSAP1, CAMSAP2, CAMTA2, CAND1,
CARD10, CARD11, CARM1, CASP10, CBFA2T2, CBFA2T3, CBX5, CBX8, CCDC6, CCDC64, CCDC85A, CCNB1, CCNDBP1, CCNK, CCP110, CD163, CD2AP, CDC27, CDC5L, CDC73, CDH8, CDK17, CDK8, CDKL2, CDS2,
CDX2, CDYL, CECR2, CELSR3, CEP135, CEP85L, CHD1, CHD7, CHD9, CHIC1, CHL1, CHMP1B, CHMP3, CHRM3, CISD1, CKAP4, CLCC1, CLIP1, CLOCK, CLUH, CNKSR2, CNKSR3, CNOT2, CNOT6L, CNR1,
CNTNAP2, COLQ, COPS2, CORO1C, CPD, CPSF6, CPT1A, CREB1, CRISPLD1, CRPPA, CSNK1A1, CSNK1G1, CSNK1G3, CSRNP3, CSTF3, CTC-432M15.3, CTIF, CTNND1, CUL3, CUL5, CXXC5, CYB5B, CYRIA, DAZAP2, DCAF16,
DCBLD2, DCLK1, DCLK3, DDX3X, DDX5, DERL2, DESI2, DGCR2, DIP2A, DIP2B, DIP2C, DIXDC1, DLG2, DLGAP2, DMTN, DNAJB1, DNAJB14, DNAJB5, DNAJC21, DNAJC3, DNAJC5, DNAL1, DOCK10, DOCK4, DORIP1,
DPP6, DPYSL2, DRD1, DTNA, DYNLL2, DYRK2, E2F7, EED, EEIG1, EGR1, EGR3, EHF, EIF4E3, ELAPOR2, ELAVL2, ELN, ELP4, EMC3, EML1, EMX2, EN2, ENOX2, ENTPD6, EPB41, EPB41L3,
EPC1, EPHA4, EPHA7, EPM2AIP1, EPN2, ERF, ERI1, ERLIN2, ERMN, ERO1A, ESD, ESR1, ETNK1, ETV6, EVX1, EVX2, EXOSC2, EXPH5, EXT1, EYA3, F2R, F3, FAF1, FAM13B, FAM163A,
FAM171A1, FAM216B, FAM73B, FAXC, FBXL17, FBXL3, FBXO11, FBXO41, FBXO45, FBXO48, FGD4, FHAD1, FLJ00104, FMR1, FNBP4, FNDC3A, FNDC3B, FNIP2, FOS, FOXB1, FOXK1, FOXP2, FRS2, FRYL, FSD1L,
FSTL1, FTO, G3BP2, G6PC3, GABRA4, GABRB1, GABRQ, GAD2, GAPVD1, GAS7, GATC, GCNT2, GCNT4, GDI1, GEMIN6, GFPT1, GID4, GIGYF1, GJA9, GLCCI1, GLIS3, GMFB, GMPS, GNA13, GNB4,
GNG2, GOLGA1, GOLIM4, GPR137C, GPR180, GRAMD4, GRB10, GRIA2, GRID1, GRIK2, GRIK3, GRM1, GRM5, GRM7, GSE1, HAND2, HAPLN1, HAUS3, HCN1, HDAC9, HDIP1, HECA, HECW2, HEPHL1, HGF,
HIC2, HIPK1, HIPK2, HIPK3, HLTF, HMX1, HNRNPA0, HNRNPH1, HNRNPK, HNRNPR, HOMER1, HOXB5, HS2ST1, HSPA5, HTR2C, HTT, HYCC2, HYOU1, IARS2, IDH1, IFRG15, IGDCC3, IGF2BP3, IL6ST, ILF3,
IMPG2, ING5, INHBA, INO80, INO80D, INPP5A, INPP5E, IPMK, IPO5, IQGAP2, IQSEC2, ITGA3, JADE2, JARID2, JAZF1, JCAD, KARS1, KAT2B, KAT7, KCMF1, KCNC2, KCNH1, KCNJ10, KCNK10, KCNK12,
KCNQ5, KCTD16, KIAA0226, KIAA1549L, KIAA2018, KIF3A, KLF3, KLHL14, KLHL15, KLHL29, KLHL3, KLHL36, KMT2A, KMT2C, KPNA1, KPNB1, KREMEN1, KRT222, KSR1, L1CAM, LAMC1, LBR, LCOR, LEMD3, LGALSL,
LIMCH1, LIN7C, LLPH, LMBRD2, LMTK2, LNX2, LOC695935, LOC715795, LONRF2, LPCAT1, LPGAT1, LPP, LRP12, LRP4, LRP6, LRRN1, LUZP1, MAB21L2, MADD, MAEA, MAGOHB, MAN2A1, MAP1A, MAP1B, MAP3K8,
MAP3K9, MAP4K4, MAPK1, MAPK8, MAPRE2, MAPT, MARCHF6, MBD2, MBLAC2, MBNL1, MBNL2, MCC, MCL1, MCUR1, MECP2, MED26, MED8, MEF2A, MEGF9, MELK, MEX3A, MEX3B, MFNG, MFSD6, MGA,
MGAT2, MID2, MIDEAS, MINAR1, MINK1, MIP, MITF, MKNK2, MLEC, MLXIP, MME, MMP14, MNX1, MOSPD1, MSI1, MSI2, MSL2, MTF1, MTF2, MTMR10, MTMR12, MTMR9, MTX3, MUC19, MYBL1,
MYCBP, MYCBP2, MYLK3, MYO1E, NAA15, NAA20, NAALADL2, NAB1, NACC2, NAIF1, NBEA, NCOA2, NDRG2, NDRG4, NEGR1, NEURL1B, NFAT5, NFATC2, NFIB, NIPBL, NKAP, NKX3-2, NLK, NME1, NMNAT2,
NMT1, NOL4, NOTCH2, NR1D2, NR2C2, NRAS, NREP, NRP1, NSG1, NSMAF, NUCKS1, NUDT21, NUFIP2, NUP155, OLFM3, ONECUT3, OSBPL8, OTUD4, OTULIN, PACS2, PAFAH1B2, PAK4, PAK7, PALM2AKAP2, PALS1,
PAN3, PANK3, PAPOLG, PAQR3, PARP2, PBX1, PCNP, PDCD6IP, PDE10A, PDE3A, PDE5A, PDGFRA, PDK3, PDK4, PDP1, PDPK1, PEAK1, PEX5L, PGM2L1, PGR, PHACTR2, PHC3, PHF2, PHF3, PHLPP2,
PHTF2, PI4K2A, PIAS1, PICALM, PIK3C2A, PIK3CB, PIP4K2B, PITPNB, PJA2, PKDCC, PKN2, PKNOX1, PLA2G4A, PLCB1, PLCXD3, PLEK, PLEKHA6, PLPBP, PLPPR4, PLXDC2, PLXNC1, PNRC1, PODXL, POLQ, POM121C,
POU2F1, POU3F3, PPARA, PPIP5K2, PPP1CB, PPP1R11, PPP1R12B, PPP1R2, PPP1R3B, PPP1R3E, PPP2R2C, PPP2R5E, PPP6C, PRDM1, PRICKLE2, PRIMA1, PRKCE, PRKG1, PRLR, PROSER1, PRPF40A, PRRC2C, PSAP, PTBP3, PTEN,
PTGER3, PTGR2, PTGS2, PTPN4, PTPRE, PUM1, PURB, QKI, QSER1, RAB11FIP2, RAB3C, RAB3GAP2, RAB3IL1, RAD21, RAD23B, RALGAPA2, RALGAPB, RANBP3, RAP1A, RAPGEF2, RASA2, RASAL2, RASL10B, RASSF2, RASSF8,
RBM22, RBM25, RBM26, RBM27, RBM47, RCN2, RCOR1, RECK, RESF1, RFTN2, RFX2, RFX3, RFX5, RGMA, RGPD4, RGPD6, RIMKLB, RIMS3, RIN2, RLIM, RMND5A, RNF103-CHMP3, RNF125, RNF141, RNF150,
RNF152, RNF169, RNF217, RNF38, RNF8, ROBO2, RP11-644F5.10, RPN2, RPS6KA3, RSF1, RUFY3, RUNX1, SACM1L, SALL3, SAMD12, SAMD4A, SBNO1, SCAI, SCAMP2, SCML2, SECISBP2, SEL1L, SELENOI, SEMA4C, SEMA4F,
SENP1, SENP2, SEPT8, SEPTIN11, SEPTIN3, SERPINE1, SESN3, SF1, SFMBT1, SFRP4, SGK3, SGTB, SHC3, SHE, SHH, SHOC2, SHROOM3, SIAE, SIK3, SIPA1L1, SIRAL2, SIX4, SLAIN2, SLC12A5, SLC16A6,
SLC16A7, SLC25A12, SLC25A24, SLC25A25, SLC25A36, SLC25A53, SLC26A9, SLC2A3, SLC30A1, SLC35A3, SLC35F1, SLC35F3, SLC35G1, SLC38A2, SLC6A2, SLC7A11, SLC8A1, SLC9A6, SLC9A8, SLIT1, SLITRK3, SLITRK4, SLX4, SMAD2, SMAD7,
SMCO1, SMG7, SNAP25, SNX30, SOCS2, SOCS3, SOCS4, SOGA2, SOS1, SOX5, SOX6, SP1, SPAG9, SPIRE1, SPTY2D1, SRCIN1, SRGAP1, SRGAP2, SRSF10, SRSF11, SRSF5, ST8SIA3, STAT3, STAU1, STC1,
STIM2, STK10, STOX2, STRN, STXBP5, STXBP6, SUDS3, SUGT1, SUMF1, SUSD6, SVIP, SYNE1, SYT3, TAB3, TADA2B, TAF4, TAFA2, TANC2, TAOK1, TBC1D1, TBC1D14, TBC1D24, TBC1D2B, TBC1D9, TBCEL,
TBL1X, TBL1XR1, TBX18, TDRD6, TEAD1, TENT5C, TFAM, TGFBR1, TGFBR2, TGFBR3, TGIF2, THAP1, THBS2, THRA, THRB, TIAL1, TIMP3, TLK2, TM9SF3, TM9SF4, TMEM108, TMEM127, TMEM132B, TMEM134, TMEM135,
TMEM151B, TMEM170A, TMEM181, TMEM242, TMEM47, TMEM64, TMX3, TNIK, TNPO1, TNRC6B, TNS1, TNS3, TOPBP1, TPST2, TRAK2, TRANK1, TRERF1, TRIM3, TRIP4, TRPC1, TRPM3, TRPM7, TRPV3, TSPAN13, TTBK1,
TTC30A, TTC39B, TUB, TUBB, TUBD1, TULP4, TUSC3, TXNL1, UBE2B, UBE2D3, UBE2J1, UBE2N, UBE2T, UBE3C, UBN2, UBR2, UGCG, UNC5D, UNC80, UNKL, USP13, USP15, USP31, USP33, USP47,
USP6NL, USP8, USP9X, VANGL1, VCAN, VGLL4, VMP1, WASL, WDFY2, WDFY3, WDR37, WDR7, WIF1, WNK3, WSB2, WSCD2, WWC2, XIAP, XPO7, XRN1, XYLT1, YIPF4, YIPF6, YLPM1, YOD1,
YTHDC1, YTHDF2, YTHDF3, YWHAB, YWHAZ, YY1, ZBTB20, ZBTB34, ZBTB4, ZBTB41, ZBTB43, ZBTB8B, ZC3H6, ZDHHC21, ZEB1, ZEB2, ZFAND5, ZFHX3, ZFHX4, ZFX, ZMYND11, ZNF207, ZNF236, ZNF24, ZNF280B,
ZNF292, ZNF394, ZNF449, ZNF514, ZNF547, ZNF613, ZNF618, ZNF652, ZNF654, ZNF664, ZNF697, ZNF704, ZNF772, ZNRF2, ZZZ3

microRNA family: miR-181-5p (seed ACAUUCA)
Members: mml-miR-181a-5p AACAUUCAACGCUGUCGGUGAGU; mml-miR-181b-5p AACAUUCAUUGCUGUCGGUGGGUU; mml-miR-181c-5p AACAUUCAACCUGUCGGUGAGU; mml-miR-181d AACAUUCAUUGUUGUCGGUGGGU
